UMP biosynthesis via salvage pathway in Actinokineospora terrae

Class: Pyrimidine metabolism. Proteins placed by automatic annotation (unreviewed entries).

Sub-pathway: UMP from uracil
Step 1 of 1: uracil phosphoribosyltransferase (EC 2.4.2.9). Genes: upp (SAMN04487818_105348, A0A1H9S9L8)
  UMP + diphosphate = 5-phospho-alpha-D-ribose 1-diphosphate + uracil [RHEA:13017]
